A KEGG organism pathway
Organism: Sphingobacterium multivorum (Prokaryotes > Bacteria > Bacteroidota > Sphingobacterium)
Projected from a reference pathway through KEGG orthologs, so not all of it need apply to this organism.

[Reaction sequence 1]
(1) L-Ornithine <=> L-Glutamate 5-semialdehyde. L-Ornithine + 2-Oxoglutarate <=> L-Glutamate 5-semialdehyde + L-Glutamate (R00667, EC 2.6.1.13). Catalysed by ornithine--oxo-acid transaminase: rocD (I6J00_04340).
(2) L-Glutamate 5-semialdehyde <=> (S)-1-Pyrroline-5-carboxylate. L-Glutamate 5-semialdehyde <=> (S)-1-Pyrroline-5-carboxylate + H2O (R03314). Non-enzymatic.
(3) (S)-1-Pyrroline-5-carboxylate <=> L-Proline. L-Proline + NAD+ <=> (S)-1-Pyrroline-5-carboxylate + NADH + H+ (R01248, EC 1.5.1.2). Catalysed by pyrroline-5-carboxylate reductase: proC (I6J00_19615). Alternatively: L-Proline + NADP+ <=> (S)-1-Pyrroline-5-carboxylate + NADPH + H+ (R01251, EC 1.5.1.2). Catalysed by pyrroline-5-carboxylate reductase: proC.
(4) L-Proline => (S)-1-Pyrroline-5-carboxylate. L-Proline + Quinone <=> (S)-1-Pyrroline-5-carboxylate + Hydroquinone (R01253, EC 1.5.5.2). Catalysed by proline dehydrogenase: I6J00_00820.

[Reaction sequence 2]
(1) L-Glutamate => L-Glutamyl 5-phosphate. ATP + L-Glutamate <=> ADP + L-Glutamyl 5-phosphate (R00239, EC 2.7.2.11). Catalysed by glutamate 5-kinase: proB (I6J00_20075).
(2) L-Glutamyl 5-phosphate => L-Glutamate 5-semialdehyde. L-Glutamate 5-semialdehyde + Orthophosphate + NADP+ <=> L-Glutamyl 5-phosphate + NADPH + H+ (R03313, EC 1.2.1.41). Catalysed by glutamate-5-semialdehyde dehydrogenase: I6J00_20080.
(3) L-Glutamate 5-semialdehyde <=> (S)-1-Pyrroline-5-carboxylate. L-Glutamate 5-semialdehyde <=> (S)-1-Pyrroline-5-carboxylate + H2O (R03314). Non-enzymatic.
(4) (S)-1-Pyrroline-5-carboxylate <=> L-Proline. Reaction R01251 (proC), as in step 3 of reaction sequence 1.

[Further reactions]
* L-Arginine => Agmatine. L-Arginine <=> Agmatine + CO2 (R00566, EC 4.1.1.19). Catalysed by arginine decarboxylase: I6J00_25370.
* N4-Acetylaminobutanal => 4-Acetamidobutanoate. N4-Acetylaminobutanal + NAD+ + H2O <=> 4-Acetamidobutanoate + NADH + H+ (R05050, EC 1.2.1.3). Catalysed by aldehyde dehydrogenase (NAD+): I6J00_08250, I6J00_21795.
* L-Glutamate 5-semialdehyde => L-Glutamate. L-Glutamate 5-semialdehyde + NADP+ + H2O <=> L-Glutamate + NADPH + H+ (R13148, EC 1.2.1.88). Catalysed by 1-pyrroline-5-carboxylate dehydrogenase: pruA (I6J00_19755).
* L-Arginine => L-Ornithine. L-Arginine + H2O <=> L-Ornithine + Urea (R00551, EC 3.5.3.1). Catalysed by arginase: I6J00_04335.
* Agmatine => N-Carbamoylputrescine. Agmatine + H2O <=> N-Carbamoylputrescine + Ammonia (R01416, EC 3.5.3.12). Catalysed by agmatine deiminase: I6J00_07940.
* N-Carbamoylputrescine => Putrescine. N-Carbamoylputrescine + H2O <=> Putrescine + CO2 + Ammonia (R01152, EC 3.5.1.53). Catalysed by N-carbamoylputrescine amidase: I6J00_07935.
* 4-Aminobutyraldehyde => 4-Aminobutanoate. 4-Aminobutyraldehyde + NADP+ + H2O <=> 4-Aminobutanoate + NADPH + H+ (R01986, EC 1.2.1.3). Catalysed by aldehyde dehydrogenase (NAD+): I6J00_08250, I6J00_21795.
* 4-Aminobutyraldehyde => 4-Aminobutanoate. 4-Aminobutyraldehyde + NAD+ + H2O <=> 4-Aminobutanoate + NADH + H+ (R02549, EC 1.2.1.3). Catalysed by aldehyde dehydrogenase (NAD+): I6J00_08250, I6J00_21795.
* L-Glutamate 5-semialdehyde => L-Glutamate. L-Glutamate 5-semialdehyde + NAD+ + H2O <=> L-Glutamate + NADH + H+ (R00245, EC 1.2.1.88). Catalysed by 1-pyrroline-5-carboxylate dehydrogenase: pruA.
* (S)-1-Pyrroline-5-carboxylate => L-Glutamate. (S)-1-Pyrroline-5-carboxylate + NAD+ + 2 H2O <=> L-Glutamate + NADH + H+ (R00707, EC 1.2.1.88). Catalysed by 1-pyrroline-5-carboxylate dehydrogenase: pruA.
* L-1-Pyrroline-3-hydroxy-5-carboxylate => Hydroxyproline. Hydroxyproline + NAD+ <=> L-1-Pyrroline-3-hydroxy-5-carboxylate + NADH + H+ (R03291, EC 1.5.1.2). Catalysed by pyrroline-5-carboxylate reductase: proC.
* L-1-Pyrroline-3-hydroxy-5-carboxylate => Hydroxyproline. Hydroxyproline + NADP+ <=> L-1-Pyrroline-3-hydroxy-5-carboxylate + NADPH + H+ (R03293, EC 1.5.1.2). Catalysed by pyrroline-5-carboxylate reductase: proC.
* L-4-Hydroxyglutamate semialdehyde => L-erythro-4-Hydroxyglutamate. L-erythro-4-Hydroxyglutamate + NADH + H+ <=> L-4-Hydroxyglutamate semialdehyde + NAD+ + H2O (R05051, EC 1.2.1.88). Catalysed by 1-pyrroline-5-carboxylate dehydrogenase: pruA.
* L-erythro-4-Hydroxyglutamate => (4R)-4-Hydroxy-2-oxoglutarate. L-erythro-4-Hydroxyglutamate + 2-Oxoglutarate <=> (4R)-4-Hydroxy-2-oxoglutarate + L-Glutamate (R05052, EC 2.6.1.1). Catalysed by aspartate aminotransferase: I6J00_04940, I6J00_12330.
* L-1-Pyrroline-3-hydroxy-5-carboxylate => L-erythro-4-Hydroxyglutamate. L-1-Pyrroline-3-hydroxy-5-carboxylate + NAD+ + 2 H2O <=> L-erythro-4-Hydroxyglutamate + NADH + H+ (R04444, EC 1.2.1.88). Catalysed by 1-pyrroline-5-carboxylate dehydrogenase: pruA.
* L-1-Pyrroline-3-hydroxy-5-carboxylate => L-erythro-4-Hydroxyglutamate. L-1-Pyrroline-3-hydroxy-5-carboxylate + NADP+ + 2 H2O <=> L-erythro-4-Hydroxyglutamate + NADPH + H+ (R04445, EC 1.2.1.88). Catalysed by 1-pyrroline-5-carboxylate dehydrogenase: pruA.

This pathway is Arginine and proline metabolism - Sphingobacterium multivorum.
KEGG pathway smui00330
Class: Metabolism > Amino acid metabolism

[Modules complete in this genome]
* Proline biosynthesis, glutamate => proline (M00015)
* Proline degradation, proline => glutamate (M00970)
* Proline metabolism (M00972)
